L-proline degradation into L-glutamate in Parasedimentitalea huanghaiensis

Class: Amino-acid degradation. Proteins placed by automatic annotation (unreviewed entries).

Sub-pathway: L-glutamate from L-proline
Step 2 of 2: L-glutamate gamma-semialdehyde dehydrogenase (EC 1.2.1.88); proline dehydrogenase (EC 1.5.5.2). Genes: putA (GO984_13780, A0A6L6WGB2)
  L-glutamate 5-semialdehyde + NAD(+) + H2O = L-glutamate + NADH + 2 H(+) [RHEA:30235]
  L-proline + a quinone = (S)-1-pyrroline-5-carboxylate + a quinol + H(+) [RHEA:23784]
